Organism: Pseudoduganella ginsengisoli. Proteins placed by automatic annotation (unreviewed entries).

Member: diacylglycerol O-acyltransferase (EC 2.3.1.20). Genes: GM668_03100 (A0A6L6PUZ8), GM668_06525 (A0A6L6PW17), GM668_06350 (A0A6L6PXN8), GM668_21265 (A0A6L6Q4Y5)
  an acyl-CoA + a 1,2-diacyl-sn-glycerol = a triacyl-sn-glycerol + CoA [RHEA:10868]

Pathway: triacylglycerol biosynthesis (glycerolipid metabolism) in Pseudoduganella ginsengisoli.
